# Sulfur metabolism - Desulfitobacterium hafniense DCB-2
KEGG pathway dhd00920
Organism: Desulfitobacterium hafniense DCB-2 (Prokaryotes > Bacteria > Clostridia > Desulfitobacterium)
Projected from a reference pathway through KEGG orthologs, so not all of it need apply to this organism.
Class: Metabolism > Energy metabolism

Sulfur is an essential element for life and the metabolism of organic sulfur compounds plays an important role in the global sulfur cycle. Sulfur occurs in various oxidation states ranging from +6 in sulfate to -2 in sulfide (H2S). Sulfate reduction can occur in both an energy consuming assimilatory pathway and an energy producing dissimilatory pathway. The assimilatory pathway, which is found in a wide range of organisms, produces reduced sulfur compounds for the biosynthesis of S-containing amino acids and does not lead to direct excretion of sulfide. In the dissimilatory pathway, which is restricted to obligatory anaerobic bacterial and archaeal lineages, sulfate (or sulfur) is the terminal electron acceptor of the respiratory chain producing large quantities of inorganic sulfide. Both pathways start from the activation of sulfate by reaction with ATP to form adenylyl sulfate (APS). In the assimilatory pathway APS is converted to 3'-phosphoadenylyl sulfate (PAPS) and then reduced to sulfite, and sulfite is further reduced to sulfide by the assimilatory sulfite reductase. In the dissimilatory pathway APS is directly reduced to sulfite, and sulfite is further reduced to sulfide by the dissimilatory sulfite reductase. The capacity for oxidation of sulfur is quite widespread among bacteria and archaea, comprising phototrophs and chemolithoautotrophs. The SOX (sulfur-oxidation) system is a well-known sulfur oxidation pathway and is found in both photosynthetic and non-photosynthetic sulfur-oxidizing bacteria. Green sulfur bacteria and purple sulfur bacteria carry out anoxygenic photosynthesis with reduced sulfur compounds such as sulfide and elemental sulfur, as well as thiosulfate (in some species with the SOX system), as the electron donor for photoautotrophic growth. In some chemolithoautotrophic sulfur oxidizers (such as Thiobacillus denitrificans), it has been suggested that dissimilatory sulfur reduction enzymes operate in the reverse direction, forming a sulfur oxidation pathway from sulfite to APS and then to sulfate.

Cysteine biosynthesis, serine => cysteine (module M00021, complete in this genome):
1. L-Serine => O-Acetyl-L-serine. L-Serine + Acetyl-CoA <=> O-Acetyl-L-serine + CoA (R00586, EC 2.3.1.30). Catalysed by serine O-acetyltransferase: Dhaf_0397.
2. O-Acetyl-L-serine + Hydrogen sulfide => L-Cysteine. O-Acetyl-L-serine + Hydrogen sulfide <=> L-Cysteine + Acetate (R00897, EC 2.5.1.47). Catalysed by cysteine synthase: Dhaf_1149.

Assimilatory sulfate reduction, sulfate => H2S (module M00176, partly present):
1. Sulfate <=> Adenylyl sulfate. ATP + Sulfate <=> Diphosphate + Adenylyl sulfate (R00529, EC 2.7.7.4). Catalysed by bifunctional enzyme CysN/CysC: Dhaf_4111; sulfate adenylyltransferase subunit 2: Dhaf_4112.
2. Adenylyl sulfate => 3'-Phosphoadenylyl sulfate. ATP + Adenylyl sulfate <=> ADP + 3'-Phosphoadenylyl sulfate (R00509, EC 2.7.1.25). Catalysed by bifunctional enzyme CysN/CysC: Dhaf_4111.
3. 3'-Phosphoadenylyl sulfate => Sulfite. Thioredoxin + 3'-Phosphoadenylyl sulfate <=> Thioredoxin disulfide + Sulfite + Adenosine 3',5'-bisphosphate (R02021, EC 1.8.4.8). Catalysed by phosphoadenosine phosphosulfate reductase: Dhaf_4113.
4. Sulfite <=> Hydrogen sulfide. Reaction R00858 or R00859. No gene is listed for this step.

Dissimilatory sulfate reduction, sulfate => H2S (module M00596, partly present):
1. Sulfate <=> Adenylyl sulfate. Reaction R00529 (Dhaf_4111, Dhaf_4112), as in step 1 of module M00176.
2. Adenylyl sulfate <=> Sulfite. Reaction R08553. No gene is listed for this step.
3. Sulfite <=> Protein-trisulfide. Protein-trisulfide + NAD+ + 3 H2O <=> Protein dithiol + Sulfite + NADH + H+ (R00861, EC 1.8.1.22). Catalysed by dissimilatory sulfite reductase alpha subunit: Dhaf_0252; dissimilatory sulfite reductase beta subunit: Dhaf_0253.
4. Protein-trisulfide <=> Hydrogen sulfide. Hydrogen sulfide + Protein dithiol + 2 p-Benzoquinone <=> Protein-trisulfide + 2 Hydroquinone (R13227, EC 1.8.5.10). Catalysed by [DsrC]-trisulfide reductase subunit M: Dhaf_0256; [DsrC]-trisulfide reductase subunit K: Dhaf_0257; [DsrC]-trisulfide reductase subunit J: Dhaf_0258; [DsrC]-trisulfide reductase subunit O: Dhaf_0259; [DsrC]-trisulfide reductase subunit P: Dhaf_0260.

Further reactions:
- 3'-Phosphoadenylyl sulfate => Adenylyl sulfate. 3'-Phosphoadenylyl sulfate + H2O <=> Adenylyl sulfate + Orthophosphate (R00508, EC 3.1.3.7). Catalysed by bifunctional oligoribonuclease and PAP phosphatase NrnA: Dhaf_3674.
- O-Succinyl-L-homoserine + Hydrogen sulfide => Succinate + L-Homocysteine. O-Succinyl-L-homoserine + Hydrogen sulfide <=> L-Homocysteine + Succinate (R01288, EC 2.5.1.48). Catalysed by cystathionine gamma-synthase: Dhaf_1383.
- Hydrogen sulfide => Polysulfide. n Hydrogen sulfide + n Quinone <=> Polysulfide + n Hydroquinone (R10152, EC 1.8.5.4). Catalysed by sulfide:quinone oxidoreductase: Dhaf_0854.
- Dimethyl sulfoxide => Dimethyl sulfide. Dimethyl sulfide + Menaquinone + H2O <=> Dimethyl sulfoxide + Menaquinol (R09501, EC 1.8.5.3). Catalysed by dimethyl sulfoxide reductase iron-sulfur subunit: Dhaf_0480, Dhaf_1630, Dhaf_4226, Dhaf_4230; dimethyl sulfoxide reductase membrane subunit: Dhaf_0481, Dhaf_1631, Dhaf_4225; anaerobic dimethyl sulfoxide reductase subunit A: Dhaf_0479, Dhaf_1629, Dhaf_4227, Dhaf_4231.
- Thiosulfate <=> Hydrogen sulfide + Sulfite. Thiosulfate + Menaquinol <=> Sulfite + Hydrogen sulfide + Menaquinone (R10149, EC 1.8.5.5). Catalysed by thiosulfate reductase / polysulfide reductase chain A: Dhaf_1509.
- Tetrathionate => Thiosulfate. Tetrathionate + 2 e- <=> 2 Thiosulfate (R10150). Catalysed by tetrathionate reductase subunit A: Dhaf_4785; tetrathionate reductase subunit B: Dhaf_0536.
- Acrylic acid <=> Propanoate (R13556, EC 1.3.-.-). Catalysed by acrylate reductase flavoprotein subunit: Dhaf_3768.
- L-Homoserine => O-Succinyl-L-homoserine. Succinyl-CoA + L-Homoserine <=> CoA + O-Succinyl-L-homoserine (R01777, EC 2.3.1.46). Catalysed by homoserine O-succinyltransferase/O-acetyltransferase: Dhaf_4581.
- Trithionate + HO- + NAD+ + 2 H2O <=> 3 HSO3- + NADH + H+ (R00295, EC 1.8.1.22). Catalysed by dissimilatory sulfite reductase alpha subunit: Dhaf_0252; dissimilatory sulfite reductase beta subunit: Dhaf_0253.

Other genes on the map:
- Dhaf_4118: sulfate ABC transporter, periplasmic sulfate-binding protein [K23163]
- Dhaf_4117: sulfate ABC transporter, inner membrane subunit CysT [K02046]
- Dhaf_4116: sulfate ABC transporter, inner membrane subunit CysW [K02047]
- Dhaf_4115: sulfate ABC transporter, ATPase subunit [K02045; EC 7.3.2.3]
- Dhaf_1356: ABC-type nitrate/sulfonate/bicarbonate transport systems periplasmic components-like protein [K15553]
- Dhaf_1920: NMT1/THI5 like domain protein [K15553]
- Dhaf_3641: aliphatic sulfonates family ABC transporter, periplsmic ligand-binding protein [K15553]
- Dhaf_1357: binding-protein-dependent transport systems inner membrane component [K15554]
- Dhaf_3643: binding-protein-dependent transport systems inner membrane component [K15554]
- Dhaf_1358: ABC transporter related [K15555; EC 7.6.2.14]
- Dhaf_1919: ABC transporter related [K15555; EC 7.6.2.14]
- Dhaf_3642: ABC transporter related [K15555; EC 7.6.2.14]

Modules complete in this genome:
- Cysteine biosynthesis, serine => cysteine (M00021)
